A KEGG organism pathway
Organism: Sinorhizobium numidicum (Prokaryotes > Bacteria > Alphaproteobacteria > Sinorhizobium)
Derived from the reference map by orthology, which does not show that the pathway is active here.

[Reaction sequence 1]
1) 5-Phospho-alpha-D-ribose 1-diphosphate + L-Glutamine => 5-Phosphoribosylamine. 5-Phosphoribosylamine + Diphosphate + L-Glutamate <=> L-Glutamine + 5-Phospho-alpha-D-ribose 1-diphosphate + H2O (R01072, EC 2.4.2.14). Catalysed by amidophosphoribosyltransferase: purF (PYH37_003366).
2) 5-Phosphoribosylamine => 5'-Phosphoribosylglycinamide. ATP + 5-Phosphoribosylamine + Glycine <=> ADP + Orthophosphate + 5'-Phosphoribosylglycinamide (R04144, EC 6.3.4.13). Catalysed by phosphoribosylamine---glycine ligase: purD (PYH37_003068).
3) 5'-Phosphoribosylglycinamide => 5'-Phosphoribosyl-N-formylglycinamide. 10-Formyltetrahydrofolate + 5'-Phosphoribosylglycinamide <=> Tetrahydrofolate + 5'-Phosphoribosyl-N-formylglycinamide (R04325, EC 2.1.2.2). Catalysed by phosphoribosylglycinamide formyltransferase 1: purN (PYH37_003420).
4) 5'-Phosphoribosyl-N-formylglycinamide => 2-(Formamido)-N1-(5'-phosphoribosyl)acetamidine. ATP + 5'-Phosphoribosyl-N-formylglycinamide + L-Glutamine + H2O <=> ADP + Orthophosphate + 2-(Formamido)-N1-(5'-phosphoribosyl)acetamidine + L-Glutamate (R04463, EC 6.3.5.3). Catalysed by phosphoribosylformylglycinamidine synthase subunit PurS: purS (PYH37_004156); phosphoribosylformylglycinamidine synthase subunit PurQ / glutaminase: purQ (PYH37_004157); phosphoribosylformylglycinamidine synthase subunit PurL: purL (PYH37_004163).
5) 2-(Formamido)-N1-(5'-phosphoribosyl)acetamidine => Aminoimidazole ribotide. ATP + 2-(Formamido)-N1-(5'-phosphoribosyl)acetamidine <=> ADP + Orthophosphate + Aminoimidazole ribotide (R04208, EC 6.3.3.1). Catalysed by phosphoribosylformylglycinamidine cyclo-ligase: purM (PYH37_003421).
6) Aminoimidazole ribotide => 5-Carboxyamino-1-(5-phospho-D-ribosyl)imidazole. ATP + Aminoimidazole ribotide + HCO3- <=> ADP + Orthophosphate + 5-Carboxyamino-1-(5-phospho-D-ribosyl)imidazole (R07404, EC 6.3.4.18). Catalysed by 5-(carboxyamino)imidazole ribonucleotide synthase: PYH37_005343.
7) 5-Carboxyamino-1-(5-phospho-D-ribosyl)imidazole <=> 1-(5-Phospho-D-ribosyl)-5-amino-4-imidazolecarboxylate (R07405, EC 5.4.99.18). Catalysed by 5-(carboxyamino)imidazole ribonucleotide mutase: purE (PYH37_005342).
8) 1-(5-Phospho-D-ribosyl)-5-amino-4-imidazolecarboxylate <=> 1-(5'-Phosphoribosyl)-5-amino-4-(N-succinocarboxamide)-imidazole. ATP + 1-(5-Phospho-D-ribosyl)-5-amino-4-imidazolecarboxylate + L-Aspartate <=> ADP + Orthophosphate + 1-(5'-Phosphoribosyl)-5-amino-4-(N-succinocarboxamide)-imidazole (R04591, EC 6.3.2.6). Catalysed by phosphoribosylaminoimidazole-succinocarboxamide synthase: PYH37_004155.
9) 1-(5'-Phosphoribosyl)-5-amino-4-(N-succinocarboxamide)-imidazole <=> 1-(5'-Phosphoribosyl)-5-amino-4-imidazolecarboxamide. 1-(5'-Phosphoribosyl)-5-amino-4-(N-succinocarboxamide)-imidazole <=> Fumarate + 1-(5'-Phosphoribosyl)-5-amino-4-imidazolecarboxamide (R04559, EC 4.3.2.2). Catalysed by adenylosuccinate lyase: purB (PYH37_004150).
10) 1-(5'-Phosphoribosyl)-5-amino-4-imidazolecarboxamide => 1-(5'-Phosphoribosyl)-5-formamido-4-imidazolecarboxamide. 10-Formyltetrahydrofolate + 1-(5'-Phosphoribosyl)-5-amino-4-imidazolecarboxamide <=> Tetrahydrofolate + 1-(5'-Phosphoribosyl)-5-formamido-4-imidazolecarboxamide (R04560, EC 2.1.2.3). Catalysed by phosphoribosylaminoimidazolecarboxamide formyltransferase / IMP cyclohydrolase: purH (PYH37_005791).
11) 1-(5'-Phosphoribosyl)-5-formamido-4-imidazolecarboxamide <=> IMP. IMP + H2O <=> 1-(5'-Phosphoribosyl)-5-formamido-4-imidazolecarboxamide (R01127, EC 3.5.4.10). Catalysed by phosphoribosylaminoimidazolecarboxamide formyltransferase / IMP cyclohydrolase: purH.

[Reaction sequence 2 (genes listed for only part of it)]
1) AMP => IMP. Reaction R00181. No gene is listed for this step.
2) IMP => Inosine. IMP + H2O <=> Inosine + Orthophosphate (R01126, EC 3.1.3.5). Catalysed by 5'/3'-nucleotidase: surE (PYH37_003782); 5'-nucleotidase / UDP-sugar diphosphatase: PYH37_005360.
3) From the substrate of step 1: AMP => Adenosine. AMP + H2O <=> Adenosine + Orthophosphate (R00183, EC 3.1.3.5). Catalysed by 5'/3'-nucleotidase: surE; 5'-nucleotidase / UDP-sugar diphosphatase: PYH37_005360.
4) Adenosine => Inosine. Adenosine + H2O <=> Inosine + Ammonia (R01560, EC 3.5.4.4). Catalysed by adenosine deaminase: PYH37_002326; purine-nucleoside/S-methyl-5'-thioadenosine phosphorylase / adenosine deaminase: pgeF (PYH37_004818).
5) Inosine <=> Hypoxanthine. Inosine + Orthophosphate <=> Hypoxanthine + alpha-D-Ribose 1-phosphate (R01863, EC 2.4.2.1). Catalysed by purine-nucleoside phosphorylase: PYH37_002321; purine-nucleoside/S-methyl-5'-thioadenosine phosphorylase / adenosine deaminase: pgeF.
6) Hypoxanthine => Xanthine. Hypoxanthine + NAD+ + H2O <=> Xanthine + NADH + H+ (R01768, EC 1.17.1.4). Catalysed by xanthine dehydrogenase YagR molybdenum-binding subunit: PYH37_005097, PYH37_000163; xanthine dehydrogenase YagS FAD-binding subunit: PYH37_005096, PYH37_000164; xanthine dehydrogenase small subunit: xdhA (PYH37_004896), xdhA (PYH37_000946); xanthine dehydrogenase large subunit: xdhB (PYH37_004897), xdhB (PYH37_000945); xanthine dehydrogenase YagT iron-sulfur-binding subunit: paoA (PYH37_005095), PYH37_000165.
7) Xanthine => Urate. Xanthine + NAD+ + H2O <=> Urate + NADH + H+ (R02103, EC 1.17.1.4). Catalysed by xanthine dehydrogenase YagR molybdenum-binding subunit: PYH37_005097, PYH37_000163; xanthine dehydrogenase YagS FAD-binding subunit: PYH37_005096, PYH37_000164; xanthine dehydrogenase small subunit: xdhA; xanthine dehydrogenase large subunit: xdhB; xanthine dehydrogenase YagT iron-sulfur-binding subunit: paoA, PYH37_000165.

[Reaction sequence 3]
1) IMP => Xanthosine 5'-phosphate. IMP + NAD+ + H2O <=> Xanthosine 5'-phosphate + NADH + H+ (R01130, EC 1.1.1.205). Catalysed by IMP dehydrogenase: guaB (PYH37_002978).
2) Xanthosine 5'-phosphate => GMP. ATP + Xanthosine 5'-phosphate + Ammonia <=> AMP + Diphosphate + GMP (R01230, EC 6.3.5.2). Catalysed by GMP synthase (glutamine-hydrolysing): guaA (PYH37_002507), PYH37_005622. Alternatively: ATP + Xanthosine 5'-phosphate + L-Glutamine + H2O <=> AMP + Diphosphate + GMP + L-Glutamate (R01231, EC 6.3.5.2). Catalysed by GMP synthase (glutamine-hydrolysing): guaA, PYH37_005622.
3) GMP <=> GDP. ATP + GMP <=> ADP + GDP (R00332, EC 2.7.4.8). Catalysed by guanylate kinase: gmk (PYH37_003385).
4) GDP <=> GTP. ATP + GDP <=> ADP + GTP (R00330, EC 2.7.4.6). Catalysed by nucleoside-diphosphate kinase: ndk (PYH37_003402).

[Reaction sequence 4]
1) IMP => N6-(1,2-Dicarboxyethyl)-AMP. GTP + IMP + L-Aspartate <=> GDP + Orthophosphate + N6-(1,2-Dicarboxyethyl)-AMP (R01135, EC 6.3.4.4). Catalysed by adenylosuccinate synthase: PYH37_005280, PYH37_002134.
2) N6-(1,2-Dicarboxyethyl)-AMP => AMP. N6-(1,2-Dicarboxyethyl)-AMP <=> Fumarate + AMP (R01083, EC 4.3.2.2). Catalysed by adenylosuccinate lyase: purB.
3) AMP <=> ADP. ATP + AMP <=> 2 ADP (R00127, EC 2.7.4.3). Catalysed by adenylate kinase: PYH37_003623.
4) ADP <=> ATP. ATP + NDP <=> ADP + Nucleoside triphosphate (R00331, EC 2.7.4.6). Catalysed by nucleoside-diphosphate kinase: ndk.

[Reaction sequence 5]
1) GMP => Guanosine. GMP + H2O <=> Guanosine + Orthophosphate (R01227, EC 3.1.3.5). Catalysed by 5'/3'-nucleotidase: surE; 5'-nucleotidase / UDP-sugar diphosphatase: PYH37_005360.
2) Guanosine <=> Guanine. Guanosine + Orthophosphate <=> Guanine + alpha-D-Ribose 1-phosphate (R02147, EC 2.4.2.1). Catalysed by purine-nucleoside phosphorylase: PYH37_002321; purine-nucleoside/S-methyl-5'-thioadenosine phosphorylase / adenosine deaminase: pgeF.
3) Guanine => Xanthine. Guanine + H2O <=> Xanthine + Ammonia (R01676, EC 3.5.4.3). Catalysed by guanine deaminase: guaD (PYH37_004900), guaD (PYH37_000940).
4) Xanthine => Urate. Reaction R02103 (PYH37_005097, PYH37_000163, PYH37_005096, PYH37_000164, xdhA, xdhB, paoA, PYH37_000165), as in step 7 of reaction sequence 2.

[Reaction sequence 6]
1) ADP => dADP. dADP + Thioredoxin disulfide + H2O <=> Thioredoxin + ADP (R02017, EC 1.17.4.1). Catalysed by ribonucleoside-diphosphate reductase alpha chain: PYH37_004110.
2) dADP <=> dATP. ATP + dADP <=> ADP + dATP (R01137, EC 2.7.4.6). Catalysed by nucleoside-diphosphate kinase: ndk.
3) New starting compound: GDP => dGDP. dGDP + Thioredoxin disulfide + H2O <=> GDP + Thioredoxin (R02019, EC 1.17.4.1). Catalysed by ribonucleoside-diphosphate reductase alpha chain: PYH37_004110.
4) dGDP <=> dGTP. ATP + dGDP <=> ADP + dGTP (R01857, EC 2.7.4.6). Catalysed by nucleoside-diphosphate kinase: ndk.
5) New starting compound: CDP => dCDP. dCDP + Thioredoxin disulfide + H2O <=> Thioredoxin + CDP (R02024, EC 1.17.4.1). Catalysed by ribonucleoside-diphosphate reductase alpha chain: PYH37_004110.
6) dCDP => dCTP. ATP + dCDP <=> ADP + dCTP (R02326, EC 2.7.4.6). Catalysed by nucleoside-diphosphate kinase: ndk.
7) New starting compound: UDP => dUDP. dUDP + Thioredoxin disulfide + H2O <=> Thioredoxin + UDP (R02018, EC 1.17.4.1). Catalysed by ribonucleoside-diphosphate reductase alpha chain: PYH37_004110.
8) dUDP => dUTP. ATP + dUDP <=> ADP + dUTP (R02331, EC 2.7.4.6). Catalysed by nucleoside-diphosphate kinase: ndk.

[Further reactions]
* 5-Hydroxyisourate => 5-Hydroxy-2-oxo-4-ureido-2,5-dihydro-1H-imidazole-5-carboxylate. 5-Hydroxyisourate + H2O <=> 5-Hydroxy-2-oxo-4-ureido-2,5-dihydro-1H-imidazole-5-carboxylate (R06601, EC 3.5.2.17). Catalysed by 5-hydroxyisourate hydrolase: uraH (PYH37_004902), uraH (PYH37_000947).
* (S)-Allantoin <=> Allantoate. (S)-Allantoin + H2O <=> Allantoate (R02425, EC 3.5.2.5). Catalysed by allantoinase: PYH37_004717; allantoinase: puuE (PYH37_004905), puuE (PYH37_000948).
* D-Ribose 5-phosphate => 5-Phospho-alpha-D-ribose 1-diphosphate. ATP + D-Ribose 5-phosphate <=> AMP + 5-Phospho-alpha-D-ribose 1-diphosphate (R01049, EC 2.7.6.1). Catalysed by ribose-phosphate pyrophosphokinase: PYH37_004821.
* 1-(5'-Phosphoribosyl)-5-amino-4-imidazolecarboxamide <=> 5-Amino-4-imidazolecarboxyamide. 1-(5'-Phosphoribosyl)-5-amino-4-imidazolecarboxamide + Diphosphate <=> 5-Amino-4-imidazolecarboxyamide + 5-Phospho-alpha-D-ribose 1-diphosphate (R04378, EC 2.4.2.7). Catalysed by adenine phosphoribosyltransferase: PYH37_004842.
* AMP => Adenine. AMP + H2O <=> Adenine + D-Ribose 5-phosphate (R00182, EC 3.2.2.4). Catalysed by AMP nucleosidase: PYH37_003280.
* Adenine => Hypoxanthine. Adenine + H2O <=> Hypoxanthine + Ammonia (R01244, EC 3.5.4.2). Catalysed by adenine deaminase: ade (PYH37_004883).
* Hypoxanthine => IMP. IMP + Diphosphate <=> Hypoxanthine + 5-Phospho-alpha-D-ribose 1-diphosphate (R01132, EC 2.4.2.8). Catalysed by hypoxanthine phosphoribosyltransferase: hpt (PYH37_005151).
* Adenine <=> Deoxyadenosine. Deoxyadenosine + Orthophosphate <=> Adenine + 2-Deoxy-D-ribose 1-phosphate (R02557, EC 2.4.2.1). Catalysed by purine-nucleoside phosphorylase: PYH37_002321.
* dAMP <=> dADP. ATP + dAMP <=> ADP + dADP (R01547, EC 2.7.4.3). Catalysed by adenylate kinase: PYH37_003623.
* dAMP <=> Deoxyadenosine. dAMP + H2O <=> Deoxyadenosine + Orthophosphate (R02088, EC 3.1.3.5, 3.1.3.89). Catalysed by 5'/3'-nucleotidase: surE; 5'-nucleotidase: PYH37_003344, PYH37_002132; 5'-nucleotidase / UDP-sugar diphosphatase: PYH37_005360.
* Deoxyadenosine => Deoxyinosine. Deoxyadenosine + H2O <=> Deoxyinosine + Ammonia (R02556, EC 3.5.4.4). Catalysed by adenosine deaminase: PYH37_002326.
* Deoxyinosine <=> Hypoxanthine. Deoxyinosine + Orthophosphate <=> Hypoxanthine + 2-Deoxy-D-ribose 1-phosphate (R02748, EC 2.4.2.1). Catalysed by purine-nucleoside phosphorylase: PYH37_002321.
* AMP <=> Adenine. AMP + Diphosphate <=> Adenine + 5-Phospho-alpha-D-ribose 1-diphosphate (R00190, EC 2.4.2.7). Catalysed by adenine phosphoribosyltransferase: PYH37_004842.
* Adenosine <=> Adenine. Adenosine + Orthophosphate <=> Adenine + alpha-D-Ribose 1-phosphate (R01561, EC 2.4.2.1). Catalysed by purine-nucleoside phosphorylase: PYH37_002321; purine-nucleoside/S-methyl-5'-thioadenosine phosphorylase / adenosine deaminase: pgeF.
* Xanthine => Xanthosine 5'-phosphate. Xanthosine 5'-phosphate + Diphosphate <=> Xanthine + 5-Phospho-alpha-D-ribose 1-diphosphate (R02142, EC 2.4.2.22, 2.4.2.8). Catalysed by hypoxanthine phosphoribosyltransferase: hpt; xanthine phosphoribosyltransferase: gpt (PYH37_004017).
* Xanthosine 5'-phosphate => Xanthosine. Xanthosine 5'-phosphate + H2O <=> Xanthosine + Orthophosphate (R02719, EC 3.1.3.5). Catalysed by 5'/3'-nucleotidase: surE; 5'-nucleotidase / UDP-sugar diphosphatase: PYH37_005360.
* Xanthosine <=> Xanthine. Xanthosine + Orthophosphate <=> Xanthine + alpha-D-Ribose 1-phosphate (R02297, EC 2.4.2.1). Catalysed by purine-nucleoside phosphorylase: PYH37_002321.
* (S)-Allantoin <=> (R)(-)-Allantoin (R03925, EC 5.1.99.3). Catalysed by allantoin racemase: PYH37_004607, PYH37_000932.
* (S)-Ureidoglycine => (S)-Ureidoglycolate. (S)-Ureidoglycine + H2O <=> (S)-Ureidoglycolate + Ammonia (R05554, EC 3.5.3.26). Catalysed by (S)-ureidoglycine aminohydrolase: PYH37_002053.
* (S)-Ureidoglycolate <=> Urea + Glyoxylate. (S)-Ureidoglycolate <=> Glyoxylate + Urea (R00776, EC 4.3.2.3). Catalysed by ureidoglycolate lyase: PYH37_004903, PYH37_002062.
* Urea => HCO3- + Ammonia. Urea + 2 H2O <=> HCO3- + 2 Ammonia (R13420, EC 3.5.1.5). Catalysed by urease subunit alpha: ureC (PYH37_005038); urease subunit beta: PYH37_005040; urease subunit gamma: PYH37_005042.
* ATP => AMP. ATP + H2O <=> AMP + Diphosphate (R00087, EC 3.6.1.9). Catalysed by nucleoside triphosphate diphosphatase: mazG (PYH37_003715).
* ATP => 3',5'-Cyclic AMP. ATP <=> 3',5'-Cyclic AMP + Diphosphate (R00089, EC 4.6.1.1). Catalysed by adenylate cyclase: PYH37_002664, PYH37_005435, PYH37_002444, PYH37_002685, PYH37_003428, PYH37_004347, PYH37_004408, PYH37_004486, PYH37_005020, PYH37_005324, PYH37_005409, PYH37_001019, PYH37_001210, PYH37_001320, PYH37_001460, PYH37_001551, PYH37_001592, PYH37_001720, PYH37_001731, PYH37_001767, PYH37_001784, PYH37_001989, PYH37_001999.
* 3',5'-Cyclic AMP => AMP. 3',5'-Cyclic AMP + H2O <=> AMP (R00191, EC 3.1.4.53). Catalysed by 3',5'-cyclic-AMP phosphodiesterase: PYH37_000528, PYH37_002680.
* Guanine => GMP. GMP + Diphosphate <=> Guanine + 5-Phospho-alpha-D-ribose 1-diphosphate (R01229, EC 2.4.2.22, 2.4.2.8). Catalysed by hypoxanthine phosphoribosyltransferase: hpt; xanthine phosphoribosyltransferase: gpt.
* dGTP => dGMP. dGTP + H2O <=> dGMP + Diphosphate (R01855, EC 3.6.1.-). Catalysed by XTP/dITP diphosphohydrolase: rdgB (PYH37_002580).
* dGMP <=> Deoxyguanosine. dGMP + H2O <=> Deoxyguanosine + Orthophosphate (R01968, EC 3.1.3.5, 3.1.3.89). Catalysed by 5'/3'-nucleotidase: surE; 5'-nucleotidase: PYH37_003344, PYH37_002132; 5'-nucleotidase / UDP-sugar diphosphatase: PYH37_005360.
* dGMP <=> dGDP. ATP + dGMP <=> ADP + dGDP (R02090, EC 2.7.4.8). Catalysed by guanylate kinase: gmk.
* N6-Succino-2-amino-2'-deoxyadenylate => dZMP. N6-Succino-2-amino-2'-deoxyadenylate <=> dZMP + Fumarate (R12851, EC 4.3.2.2). Catalysed by adenylosuccinate lyase: purB.
* dZMP => dZDP. dZMP + ATP <=> dZDP + ADP (R12852, EC 2.7.4.8). Catalysed by guanylate kinase: gmk.
* dZDP => dZTP. dZDP + ATP <=> dZTP + ADP (R12853, EC 2.7.4.6). Catalysed by nucleoside-diphosphate kinase: ndk.
* Deoxyguanosine <=> Guanine. Deoxyguanosine + Orthophosphate <=> Guanine + 2-Deoxy-D-ribose 1-phosphate (R01969, EC 2.4.2.1). Catalysed by purine-nucleoside phosphorylase: PYH37_002321.
* dGTP => Deoxyguanosine. dGTP + H2O <=> Deoxyguanosine + Triphosphate (R01856, EC 3.1.5.1). Catalysed by dGTPase: PYH37_003771.
* GTP => GMP. GTP + H2O <=> GMP + Diphosphate (R00426, EC 3.6.1.9). Catalysed by nucleoside triphosphate diphosphatase: mazG.
* GTP => Guanosine 3'-diphosphate 5'-triphosphate. ATP + GTP <=> AMP + Guanosine 3'-diphosphate 5'-triphosphate (R00429, EC 2.7.6.5). Catalysed by GTP diphosphokinase / guanosine-3',5'-bis(diphosphate) 3'-diphosphatase: PYH37_003310.
* Guanosine 3'-diphosphate 5'-triphosphate <=> Guanosine 3',5'-bis(diphosphate). Guanosine 3'-diphosphate 5'-triphosphate + H2O <=> Guanosine 3',5'-bis(diphosphate) + Orthophosphate (R03409, EC 3.6.1.11, 3.6.1.40). Catalysed by exopolyphosphatase / guanosine-5'-triphosphate,3'-diphosphate pyrophosphatase: PYH37_002973, ppx (PYH37_003425).
* Guanosine 3',5'-bis(diphosphate) <=> GDP. Guanosine 3',5'-bis(diphosphate) + H2O <=> GDP + Diphosphate (R00336, EC 3.1.7.2). Catalysed by GTP diphosphokinase / guanosine-3',5'-bis(diphosphate) 3'-diphosphatase: PYH37_003310.
* GTP => 3',5'-Cyclic GMP. GTP <=> 3',5'-Cyclic GMP + Diphosphate (R00434, EC 4.6.1.1). Catalysed by adenylate cyclase: PYH37_002664, PYH37_005435, PYH37_002444, PYH37_002685, PYH37_003428, PYH37_004347, PYH37_004408, PYH37_004486, PYH37_005020, PYH37_005324, PYH37_005409, PYH37_001019, PYH37_001210, PYH37_001320, PYH37_001460, PYH37_001551, PYH37_001592, PYH37_001720, PYH37_001731, PYH37_001767, PYH37_001784, PYH37_001989, PYH37_001999.
* IDP <=> ITP. ATP + IDP <=> ADP + ITP (R00722, EC 2.7.4.6). Catalysed by nucleoside-diphosphate kinase: ndk.
* ITP => IMP. ITP + H2O <=> IMP + Diphosphate (R00720, EC 3.6.1.66). Catalysed by XTP/dITP diphosphohydrolase: rdgB; nucleoside triphosphate diphosphatase: mazG.
* alpha-D-Ribose 1-phosphate <=> D-Ribose 5-phosphate (R01057, EC 5.4.2.2, 5.4.2.7). Catalysed by phosphoglucomutase: PYH37_005397; phosphopentomutase: PYH37_002327.
* XTP => Xanthosine 5'-phosphate. XTP + H2O <=> Xanthosine 5'-phosphate + Diphosphate (R02720, EC 3.6.1.66). Catalysed by XTP/dITP diphosphohydrolase: rdgB.
* dIDP <=> dITP. ATP + dIDP <=> ADP + dITP (R03530, EC 2.7.4.6). Catalysed by nucleoside-diphosphate kinase: ndk.
* dITP => 2'-Deoxyinosine 5'-phosphate. dITP + H2O <=> 2'-Deoxyinosine 5'-phosphate + Diphosphate (R03531, EC 3.6.1.66). Catalysed by XTP/dITP diphosphohydrolase: rdgB.
* 2',3'-Cyclic AMP => 3'-AMP. 2',3'-Cyclic AMP + H2O <=> 3'-AMP (R03537, EC 3.1.4.16). Catalysed by 2',3'-cyclic-nucleotide 2'-phosphodiesterase / 3'-nucleotidase: PYH37_004028; 2',3'-cyclic-nucleotide 2'-phosphodiesterase: PYH37_005310.
* 3'-AMP => Adenosine. 3'-AMP + H2O <=> Adenosine + Orthophosphate (R01562, EC 3.1.3.6). Catalysed by 2',3'-cyclic-nucleotide 2'-phosphodiesterase / 3'-nucleotidase: PYH37_004028; 5'/3'-nucleotidase: surE.
* 2',3'-Cyclic GMP => Guanosine 3'-phosphate. 2',3'-Cyclic GMP + H2O <=> Guanosine 3'-phosphate (R05135, EC 3.1.4.16). Catalysed by 2',3'-cyclic-nucleotide 2'-phosphodiesterase / 3'-nucleotidase: PYH37_004028; 2',3'-cyclic-nucleotide 2'-phosphodiesterase: PYH37_005310.
* Guanosine 3'-phosphate => Guanosine. Guanosine 3'-phosphate + H2O <=> Guanosine + Orthophosphate (R02148, EC 3.1.3.6). Catalysed by 2',3'-cyclic-nucleotide 2'-phosphodiesterase / 3'-nucleotidase: PYH37_004028; 5'/3'-nucleotidase: surE.
* Sulfate => Adenylyl sulfate. ATP + Sulfate <=> Diphosphate + Adenylyl sulfate (R00529, EC 2.7.7.4). Catalysed by bifunctional enzyme CysN/CysC: cysN (PYH37_001066), nodQ (PYH37_005881); sulfate adenylyltransferase subunit 1: cysN (PYH37_003167); sulfate adenylyltransferase subunit 2: cysD (PYH37_003168), cysD (PYH37_001067), cysD (PYH37_005880).
* Adenylyl sulfate => 3'-Phosphoadenylyl sulfate. ATP + Adenylyl sulfate <=> ADP + 3'-Phosphoadenylyl sulfate (R00509, EC 2.7.1.25). Catalysed by bifunctional enzyme CysN/CysC: cysN, nodQ.

This pathway is Purine metabolism - Sinorhizobium numidicum.
KEGG pathway enu00230
Class: Metabolism > Nucleotide metabolism

[Modules complete in this genome]
* De novo purine biosynthesis, PRPP + glutamine => IMP (M00048)
* Adenine ribonucleotide biosynthesis, IMP => ADP,ATP (M00049)
* Guanine ribonucleotide biosynthesis, IMP => GDP,GTP (M00050)
* PRPP biosynthesis, ribose-5P => PRPP (M00005)
* Guanine ribonucleotide degradation, GMP => Urate (M00959)
* Adenine ribonucleotide degradation, AMP => Urate (M00958)
